Xylene degradation - Lysobacter arenosi
KEGG pathway lare00622
Organism: Lysobacter arenosi (Prokaryotes > Bacteria > other Gammaproteobacteria > Lysobacter)
Projected from a reference pathway through KEGG orthologs, so not all of it need apply to this organism.
Only part of this genome's gene assignments is listed here.
Class: Metabolism > Xenobiotics biodegradation and metabolism

## Reactions
2-Hydroxy-2,4-pentadienoate => 4-Hydroxy-2-oxopentanoate. 2-Hydroxy-2,4-pentadienoate + H2O <=> 4-Hydroxy-2-oxopentanoate (R02601, EC 4.2.1.80). Catalysed by 2-keto-4-pentenoate hydratase: HIV01_012060.
2-Hydroxy-5-methyl-cis,cis-muconic semialdehyde => 2-Hydroxy-5-methyl-cis,cis-muconate. 2-Hydroxy-5-methyl-cis,cis-muconic semialdehyde + NAD+ + H2O <=> 2-Hydroxy-5-methyl-cis,cis-muconate + NADH + H+ (R05353, EC 1.2.1.85). Catalysed by aminomuconate-semialdehyde/2-hydroxymuconate-6-semialdehyde dehydrogenase: HIV01_004055.
